MapMan bin: Nutrient uptake > phosphorus assimilation > phosphate uptake > phosphate transporter trafficking factor (PHF1)
Species: Digitaria exilis
Database: MapMan bin assignment (PLAZA 5.0)
Identifier: 25.3.2.3
Parent bin: Nutrient uptake > phosphorus assimilation > phosphate uptake

Genes assigned to this bin (2):
- Dexi2A01G0005600
- Dexi2B01G0005030
